Dyadobacter sandarakinus Q3-56

Carbohydrate-active enzymes of this genome, by CAZy family (locus or protein name [GenBank protein]).
Taxonomy ID: 2747268
Lineage: cellular organisms; Bacteria; Pseudomonadati; FCB group; Bacteroidota/Chlorobiota group; Bacteroidota; Cytophagia; Cytophagales; Spirosomataceae; Dyadobacter
Glycoside Hydrolases (GH) in 106 proteins; GlycosylTransferases (GT) in 81 proteins; Polysaccharide Lyases (PL) in 4 proteins; Carbohydrate Esterases (CE) in 12 proteins; Carbohydrate-Binding Modules (CBM) in 92 proteins

GH1 (2): HWI92_03710 [QRR04031.1]; HWI92_13610 [QRR04182.1]
GH2 (5): HWI92_04700 [QRR00251.1]; HWI92_17250 [QRR02531.1]; HWI92_02135 [QRQ99801.1]; HWI92_02020 [QRQ99782.1]; HWI92_01240 [QRQ99633.1]
GH3 (2): HWI92_16850 [QRR04237.1]; HWI92_24065 [QRR03769.1]
GH5 (2): HWI92_01455 [QRQ99672.1]; HWI92_22455 [QRR03475.1]
GH9 (2): HWI92_09960 [QRR01206.1]; HWI92_10010 [QRR01215.1]
GH10 (1): HWI92_04605 [QRR00234.1]
GH13 (9): HWI92_00805 [QRQ99554.1]; HWI92_05025 [QRR00312.1]; HWI92_21005 [QRR03214.1]; HWI92_08785 [QRR00988.1]; HWI92_09605 [QRR01141.1]; HWI92_09080 [QRR01044.1]; HWI92_23780 [QRR03718.1]; HWI92_00800 (TreS) [QRQ99553.1]; HWI92_09460 (fragment) [QRR01115.1]
GH13+GH77 (1): HWI92_00820 (TreY) [QRQ99557.1]
GH15 (1): HWI92_06400 [QRR00561.1]
GH16 (2): HWI92_22320 [QRR03452.1]; HWI92_13330 [QRR01820.1]
GH18 (3): HWI92_14580 [QRR02045.1]; HWI92_22895 [QRR03556.1]; HWI92_01330 [QRQ99651.1]
GH20 (2): HWI92_16135 [QRR02327.1]; HWI92_10610 [QRR04143.1]
GH23 (1): HWI92_14450 [QRR02022.1]
GH23+CBM50+CBM50 (1): HWI92_15520 [QRR04222.1]
GH23+CBM50+CBM50+CBM50+CBM50 (1): HWI92_23245 [QRR03620.1]
GH25 (1): HWI92_24415 [QRR03829.1]
GH26 (1): HWI92_08700 [QRR00973.1]
GH26+GH26 (1): HWI92_04260 [QRR00171.1]
GH29 (7): HWI92_22010 [QRR03392.1]; HWI92_24550 [QRR03854.1]; HWI92_20995 [QRR03212.1]; HWI92_24565 [QRR03857.1]; HWI92_01730 [QRQ99724.1]; HWI92_07105 [QRR00689.1]; HWI92_07125 [QRR00693.1]
GH30 (1): HWI92_07015 [QRR04090.1]
GH31 (1): HWI92_23465 [QRR03662.1]
GH32 (1): HWI92_10235 [QRR01255.1]
GH33 (3): HWI92_23395 [QRR03649.1]; HWI92_10880 [QRR01369.1]; HWI92_16190 [QRR02338.1]
GH36 (1): HWI92_07680 [QRR04100.1]
GH37 (1): HWI92_24260 (TreA) [QRR03802.1]
GH38 (1): HWI92_10685 [QRR01332.1]
GH39 (1): HWI92_04620 [QRR00236.1]
GH43 (6): HWI92_21550 [QRR04296.1]; HWI92_04570 [QRR00228.1]; HWI92_10325 [QRR01273.1]; HWI92_00995 [QRQ99587.1]; HWI92_01405 [QRR03998.1]; HWI92_07880 [QRR00834.1]
GH43+CBM91 (3): HWI92_03865 [QRR00108.1]; HWI92_04595 [QRR00233.1]; HWI92_04585 [QRR00231.1]
GH44 (1): HWI92_04755 [QRR00262.1]
GH78 (2): HWI92_00210 [QRR03982.1]; HWI92_00215 [QRQ99442.1]
GH88 (1): HWI92_22945 [QRR03566.1]
GH89 (1): HWI92_11280 [QRR04151.1]
GH92 (5): HWI92_13825 [QRR01908.1]; HWI92_10690 [QRR01333.1]; HWI92_10655 [QRR01328.1]; HWI92_02345 [QRQ99836.1]; HWI92_10445 [QRR01292.1]
GH95 (2): HWI92_04580 [QRR00230.1]; HWI92_05415 [QRR00386.1]
GH106 (1): HWI92_02385 [QRQ99844.1]
GH108 (1): HWI92_01765 [QRQ99731.1]
GH109 (2): HWI92_21740 [QRR03349.1]; HWI92_03235 (fragment) [QRR00001.1]
GH125 (1): HWI92_16265 [QRR02352.1]
GH127 (1): HWI92_13680 [QRR01883.1]
GH130 (1): HWI92_14995 [QRR02120.1]
GH136 (1): HWI92_16775 [QRR02447.1]
GH140 (3): HWI92_12495 [QRR04166.1]; HWI92_09050 [QRR01039.1]; HWI92_02920 [QRQ99940.1]
GH144 (2): HWI92_15565 [QRR02218.1]; HWI92_15570 [QRR02219.1]
GH158 (1): HWI92_04270 [QRR04045.1]
GH171 (1): HWI92_13780 [QRR01900.1]
GH177 (2): HWI92_17590 [QRR02593.1]; HWI92_23345 [QRR04325.1]
GH195 (1): HWI92_11175 [QRR01425.1]
GHnc (3): HWI92_10450 [QRR04139.1]; HWI92_10415 [QRR01288.1]; HWI92_13300 [QRR01814.1]
GT1 (1): HWI92_18565 [QRR02773.1]
GT2 (39): HWI92_00910 [QRQ99572.1]; HWI92_12425 [QRR01653.1]; HWI92_12545 [QRR01676.1]; HWI92_01255 [QRQ99636.1]; HWI92_13950 [QRR01933.1]; HWI92_11655 [QRR01514.1]; HWI92_00960 [QRQ99582.1]; HWI92_05300 [QRR00364.1]; HWI92_19220 [QRR02887.1]; HWI92_00340 [QRQ99467.1]; HWI92_12935 [QRR01748.1]; HWI92_02475 [QRQ99861.1]; HWI92_09685 [QRR01156.1]; HWI92_23895 [QRR03739.1]; HWI92_18720 [QRR02802.1]; HWI92_22395 [QRR03464.1]; HWI92_12515 [QRR01670.1]; HWI92_00900 [QRQ99571.1]; HWI92_17845 [QRR02642.1]; HWI92_00290 [QRQ99457.1]; HWI92_06055 [QRR00501.1]; HWI92_13870 [QRR01917.1]; HWI92_22410 [QRR03466.1]; HWI92_04265 [QRR00172.1]; HWI92_19310 [QRR02904.1]; HWI92_01265 [QRQ99638.1]; HWI92_19765 [QRR02986.1]; HWI92_06040 [QRR00499.1]; HWI92_06050 [QRR04069.1]; HWI92_08450 [QRR00927.1]; HWI92_08640 [QRR04114.1]; HWI92_22020 [QRR03394.1]; HWI92_19225 [QRR02888.1]; HWI92_00905 [QRR03990.1]; HWI92_11380 [QRR01462.1]; HWI92_00870 [QRQ99566.1]; HWI92_18050 [QRR02680.1]; HWI92_00345 [QRQ99468.1]; HWI92_18820 [QRR02820.1]
GT3 (1): HWI92_18440 [QRR02752.1]
GT4 (20): HWI92_22025 [QRR03395.1]; HWI92_00315 [QRQ99462.1]; HWI92_19760 [QRR02985.1]; HWI92_00325 [QRQ99464.1]; HWI92_01270 [QRQ99639.1]; HWI92_02680 [QRQ99898.1]; HWI92_04935 [QRR00295.1]; HWI92_18535 [QRR02769.1]; HWI92_21985 [QRR03387.1]; HWI92_18100 [QRR02689.1]; HWI92_23875 [QRR03735.1]; HWI92_09265 (BshA) [QRR01079.1]; HWI92_02690 [QRQ99900.1]; HWI92_21995 [QRR03389.1]; HWI92_03705 (fragment) [QRR00080.1]; HWI92_00930 [QRQ99576.1]; HWI92_01275 [QRQ99640.1]; HWI92_21990 [QRR03388.1]; HWI92_14070 [QRR01955.1]; HWI92_13945 [QRR01932.1]
GT5 (1): HWI92_22590 (fragment) [QRR03501.1]
GT9 (2): HWI92_08585 [QRR04113.1]; HWI92_24455 [QRR03837.1]
GT19 (1): HWI92_24685 (LpxB) [QRR03878.1]
GT20 (1): HWI92_05885 [QRR00470.1]
GT28 (1): HWI92_20510 (MurG) [QRR03125.1]
GT30 (1): HWI92_15110 [QRR02139.1]
GT35 (1): HWI92_21910 (GlgP) [QRR03378.1]
GT51 (4): HWI92_22960 [QRR03569.1]; HWI92_12870 [QRR01739.1]; HWI92_18310 (PbpC) [QRR02728.1]; HWI92_09015 (MtgA) [QRR01032.1]
GT119 (2): HWI92_08595 (RodA) [QRR00954.1]; HWI92_20505 [QRR03124.1]
GTnc (6): HWI92_00965 [QRQ99583.1]; HWI92_21605 [QRR03327.1]; HWI92_23880 [QRR03736.1]; HWI92_00890 [QRQ99569.1]; HWI92_21180 [QRR03248.1]; HWI92_23890 [QRR03738.1]
PL6 (1): HWI92_07790 [QRR00816.1]
PL33 (1): HWI92_13220 [QRR01801.1]
PL35 (1): HWI92_06775 [QRR00632.1]
PLnc (1): HWI92_18530 [QRR02768.1]
CE4 (2): HWI92_09690 [QRR01157.1]; HWI92_08465 [QRR00930.1]
CE7 (1): HWI92_06095 [QRR00509.1]
CE9 (2): HWI92_15420 (NagA) [QRR02194.1]; HWI92_23915 (NagA) [QRR03743.1]
CE11 (1): HWI92_14285 [QRR01994.1]
CE14 (1): HWI92_00440 (Bshb1) [QRQ99485.1]
CE15 (2): HWI92_10400 [QRR01285.1]; HWI92_03690 [QRR04030.1]
CE19 (1): HWI92_23930 [QRR03746.1]
CE20 (2): HWI92_10680 [QRR04146.1]; HWI92_06070 [QRR00504.1]
CBM6 (1): HWI92_06345 [QRR04078.1]
CBM6+CBM6+CBM6+CBM6+GHnc (1): HWI92_15320 [QRR02178.1]
CBM13 (1): HWI92_23940 [QRR03748.1]
CBM35 (1): HWI92_07010 [QRR00672.1]
CBM38 (1): HWI92_12320 [QRR01633.1]
CBM48+GH13 (6): HWI92_02960 (TreZ) [QRQ99948.1]; HWI92_03825 (GlgX) [QRR00101.1]; HWI92_03345 (GlgB) [QRR00020.1]; HWI92_00795 (GlgB) [QRQ99552.1]; HWI92_02955 (GlgX) [QRQ99947.1]; HWI92_01080 [QRQ99603.1]
CBM50 (2): HWI92_00445 [QRQ99486.1]; HWI92_08555 (LysM) [QRR00947.1]
CBM50+CBM50 (1): HWI92_12775 [QRR01721.1]
CBM57 (1): HWI92_20235 [QRR03073.1]
CBM57+CBM57+CBM96 (1): HWI92_14315 (fragment) [QRR01998.1]
CBM57+CBM96 (24): HWI92_11240 [QRR01437.1]; HWI92_17080 [QRR02499.1]; HWI92_11360 [QRR01458.1]; HWI92_00585 [QRQ99512.1]; HWI92_07820 [QRR00822.1]; HWI92_16760 [QRR02444.1]; HWI92_10815 [QRR01356.1]; HWI92_08205 [QRR00885.1]; HWI92_08225 [QRR00889.1]; HWI92_11255 [QRR01440.1]; HWI92_16795 [QRR02451.1]; HWI92_04195 [QRR00160.1]; HWI92_04380 [QRR00192.1]; HWI92_16790 [QRR02450.1]; HWI92_08215 [QRR00887.1]; HWI92_16800 [QRR02452.1]; HWI92_11225 [QRR01434.1]; HWI92_11230 [QRR01435.1]; HWI92_11110 [QRR01413.1]; HWI92_07815 [QRR00821.1]; HWI92_11215 [QRR01432.1]; HWI92_07485 [QRR00758.1]; HWI92_11345 [QRR01455.1]; HWI92_11005 [QRR01392.1]
CBM57+GHnc+CBM57+CBM96 (1): HWI92_11000 [QRR01391.1]
CBM108 (1): HWI92_08415 [QRR00921.1]
CBMnc (2): HWI92_13620 [QRR04183.1]; HWI92_00250 [QRQ99449.1]
CBMnc+CBM96 (7): HWI92_04370 [QRR00190.1]; HWI92_11200 [QRR01429.1]; HWI92_07580 [QRR00777.1]; HWI92_04375 [QRR00191.1]; HWI92_07810 [QRR00820.1]; HWI92_10490 [QRR01299.1]; HWI92_11020 [QRR01395.1]
CBMnc+CBMnc+CBMnc+CBM57+CBM57+CBM57+CBM96 (1): HWI92_02590 [QRQ99883.1]